Organism: Iodidimonas gelatinilytica. Proteins placed by automatic annotation (unreviewed entries).

Member: methylenetetrahydrofolate reductase (NADH) (EC 1.5.1.54); methylenetetrahydrofolate reductase [NAD(P)H] (EC 1.5.1.20). Genes: JCM17845_14560 (A0A5A7MXR9)
  (6S)-5-methyl-5,6,7,8-tetrahydrofolate + NAD(+) = (6R)-5,10-methylene-5,6,7,8-tetrahydrofolate + NADH + H(+) [RHEA:19821]
Member: methenyltetrahydrofolate cyclohydrolase (EC 3.5.4.9); methylenetetrahydrofolate dehydrogenase (NADP(+)) (EC 1.5.1.5). Genes: folD (JCM17845_25000, A0A5A7N1I0)
  (6R)-5,10-methenyltetrahydrofolate + H2O = (6R)-10-formyltetrahydrofolate + H(+) [RHEA:23700]
  (6R)-5,10-methylene-5,6,7,8-tetrahydrofolate + NADP(+) = (6R)-5,10-methenyltetrahydrofolate + NADPH [RHEA:22812]

Pathway: tetrahydrofolate interconversion (one-carbon metabolism) in Iodidimonas gelatinilytica.
